# Glycerolipid metabolism - Mycolicibacterium thermoresistibile
KEGG pathway mthn00561
Organism: Mycolicibacterium thermoresistibile (Prokaryotes > Bacteria > Actinomycetota > Mycolicibacterium)
Projected from a reference pathway through KEGG orthologs, so not all of it need apply to this organism.
Class: Metabolism > Lipid metabolism

Reactions
* sn-Glycerol 3-phosphate => 1-Acyl-sn-glycerol 3-phosphate. sn-Glycerol 3-phosphate + Acyl-CoA <=> 1-Acyl-sn-glycerol 3-phosphate + CoA (R00851, EC 2.3.1.15). Catalysed by glycerol-3-phosphate O-acyltransferase: plsB (4412656_02946).
* 1-Acyl-sn-glycerol 3-phosphate => Phosphatidate. Phosphatidate + CoA <=> 1-Acyl-sn-glycerol 3-phosphate + Acyl-CoA (R02241, EC 2.3.1.51). Catalysed by 1-acyl-sn-glycerol-3-phosphate acyltransferase: plsC_1 (4412656_01862).
* 1,2-Diacyl-sn-glycerol => Triacylglycerol. Triacylglycerol + CoA <=> 1,2-Diacyl-sn-glycerol + Acyl-CoA (R02251, EC 2.3.1.20). Catalysed by wax synthase / diacylglycerol O-acyltransferase: wax-dgaT (4412656_00222), tgs1 (4412656_00271), tgs2_1 (4412656_00813), tgs3 (4412656_01213), tgs2_2 (4412656_01808), tgs4_1 (4412656_02948), tgs4_2 (4412656_03292), tgs2_3 (4412656_03900); diacylglycerol O-acyltransferase / trehalose O-mycolyltransferase / mycolyltransferase Ag85: fbpB (4412656_01363), fbpC_2 (4412656_02288), fbpC_3 (4412656_02315), fbpC_4 (4412656_03604), fbpC_5 (4412656_04405), fbpA_2 (4412656_04406).
* 1-Acylglycerol => Glycerol. 1-Acylglycerol + H2O <=> Glycerol + Fatty acid (R01351, EC 3.1.1.23). Catalysed by acylglycerol lipase: ytpA (4412656_00176).
* sn-Glycerol 3-phosphate => Glycerol. sn-Glycerol 3-phosphate + H2O <=> Glycerol + Orthophosphate (R00841, EC 3.1.3.21). Catalysed by glycerol-1-phosphatase: yutF (4412656_02129).
* Glycerol => sn-Glycerol 3-phosphate. ATP + Glycerol <=> ADP + sn-Glycerol 3-phosphate (R00847, EC 2.7.1.30). Catalysed by glycerol kinase: glpK (4412656_04300).
* 1,2-Diacyl-sn-glycerol => Phosphatidate. ATP + 1,2-Diacyl-sn-glycerol <=> ADP + Phosphatidate (R02240, EC 2.7.1.107). Catalysed by diacylglycerol kinase (ATP): dagK (4412656_01780).
* D-Glyceraldehyde <=> D-Glycerate. D-Glyceraldehyde + NAD+ + H2O <=> D-Glycerate + NADH + H+ (R01752, EC 1.2.1.3). Catalysed by aldehyde dehydrogenase (NAD+): calB_1 (4412656_00126), 4412656_00234, calB_2 (4412656_00421), 4412656_00732, aldA_1 (4412656_00744), 4412656_00804, aldA_2 (4412656_01271), 4412656_01439, 4412656_01646, aldA_2 (4412656_02174), aldA_3 (4412656_02486), 4412656_02917, 4412656_03012, aldA_4 (4412656_03209), betB (4412656_03233), 4412656_03239, 4412656_03345, 4412656_03820, aldA_5 (4412656_03984).
* D-Glycerate => 2-Phospho-D-glycerate. D-Glycerate + ATP <=> 2-Phospho-D-glycerate + ADP (R08572, EC 2.7.1.165). Catalysed by glycerate 2-kinase: glxK (4412656_01833).
* Glycerol <=> D-Glyceraldehyde. Glycerol + NADP+ <=> D-Glyceraldehyde + NADPH + H+ (R01041, EC 1.1.1.2). Catalysed by alcohol dehydrogenase (NADP+): adhC2 (4412656_01494).

Compounds on the reference map, across all species
UDP-glucose; Acyl-CoA; sn-Glycerol 3-phosphate; D-Glucose 1-phosphate; Glycerone phosphate; Glycerol; Fatty acid; Acyl-[acyl-carrier protein]; Glycerone; 3-Phospho-D-glycerate; D-Glycerate; Phosphatidate; Triacylglycerol; D-Glyceraldehyde; 2-Phospho-D-glycerate; 1,2-Diacyl-sn-glycerol; 1-Acyl-sn-glycerol 3-phosphate; 3-Hydroxypropanal; 1-Acylglycerol; Acyl phosphate; Propane-1,3-diol; 1,2-Diacyl-3-beta-D-galactosyl-sn-glycerol; 3-D-Glucosyl-1,2-diacylglycerol; 2-Acyl-3-O-(beta-D-galactosyl)-sn-glycerol; 1,2-Diacyl-3-[3-(alpha-D-N-acetylneuraminyl)-beta-D-galactosyl]-sn-glycerol; 3-beta-D-Galactosyl-sn-glycerol; Digalactosyl-diacylglycerol; Acyl1-monogalactosyl-diacylglycerol; Diglucosyldiacylglycerol; Glycerophosphoglycoglycerolipid; Lipoteichoic acid; 1,2-Diacyl-3-alpha-D-glucosyl-sn-glycerol; alpha-Kojibiosyldiacylglycerol; UDP-6-sulfoquinovose; Sulfoquinovosyldiacylglycerol; Glycerophosphoglycoglycerolipid; Lipoteichoic acid; 1,2-Diacyl-3-O-[beta-D-galactosyl-(1->6)-beta-D-galactosyl]-sn-glycerol

Related pathways
* Glycolysis / Gluconeogenesis; Fatty acid degradation; Glycerophospholipid metabolism
